Asparagine biosynthesis in Tepidiforma bonchosmolovskayae 3753O

Genome GCF_008838325.1 (Chloroflexota); 1 of 2 orthologous groups present.

- AsnB, Asparagine synthetase B (glutamine-hydrolyzing) (COG0367; EC 6.3.5.4): Tbon_RS03670 (WP_158066355.1, 625 aa)
Not found in this genome: AsnA (COG2502)
